Upstream protein: MELK
Organism: Homo sapiens
Modification: phosphorylation
Evidence: text mining, prediction, high-throughput screens or automatic expansion of pathway diagrams; not curated as such by hand; the effect may be indirect
Protein name: Maternal embryonic leucine zipper kinase

Proteins and sites reported downstream:
DBNL: Ser269 [REACH, RLIMS-P, Sparser; PMID 23283305]
PLK1: Thr210 [Sparser; PMID 33262323]
PTK2: Tyr925 [REACH; PMID 24885567]
PXN: Tyr118 [REACH; PMID 24885567]
STRAP: Ser188 [Sparser; PMID 29783958]
TP53: Ser15 [REACH, Sparser; PMID 25852826, 30031762]
TTC5: Ser188 [REACH; PMID 29783958]